AGORA2 Megasphaera elsdenii DSM 20460: Respiration
Organism: Megasphaera elsdenii DSM 20460
3 reactions.
Reactions are grouped by the subsystem they have in other AGORA2 strains.

- ADP [cytoplasm] + 4 proton [periplasm] + hydrogenphosphate [cytoplasm] → ATP [cytoplasm] + Water [cytoplasm] + 3 proton [cytoplasm]. ATP synthase (four protons for one ATP), periplasmatic, no gene assigned.
- Formate [cytoplasm] + 3 proton [cytoplasm] + Ubiquinone-8 [cytoplasm] → Carbon dioxide [cytoplasm] + 2 proton [periplasm] + Ubiquinol-8 [cytoplasm]. formate dehydrogenase (quinone-8: 2 protons), periplasmatic, no gene assigned.
- Reduced ferredoxin → Oxidized ferredoxin + Hydrogen in the cytoplasm. hydrogen:ferredoxin oxidoreductase (EC 1.12.7.2), no gene assigned.